EMBL GEMs Pseudoalteromonas shioyasakiensis JCM 18891: NAD Metabolism
Organism: Pseudoalteromonas shioyasakiensis JCM 18891
4 reactions and 2 genes.
The model file names no subsystems; reactions are grouped by the subsystem or pathway that their identifiers have in BiGG, VMH, KEGG or MetaCyc, so a group may be only a fragment of its pathway.

- H2O + NMN -> Phosphate + N Ribosylnicotinamide C11H15N2O5 in the cytosol. Nicotinamide ribonucleotide phosphohydrolase (EC 3.1.3.5), encoded by sucC [WP_054561566_1] or PASHI_RS00790 [WP_062564259_1].
- Phosphate + N Ribosylnicotinamide C11H15N2O5 <-> H+ + Nicotinamide + Alpha-D-Ribose 1-phosphate in the cytosol. Purine nucleoside phosphorylase (EC 2.4.2.1), no gene assigned.
- H+ + Nicotinate + Alpha-D-Ribose 1-phosphate -> Phosphate + Nicotinate D-ribonucleoside in the cytosol. Nucleotide phosphatase (EC 2.4.2.1), no gene assigned.
- ATP + Nicotinate D-ribonucleoside -> ADP + H+ + Nicotinate D-ribonucleotide in the cytosol. Nicotinate D-ribonucleotide synthase (ATP) (EC 2.7.1.173), encoded by sucC [WP_054561566_1] or PASHI_RS00790 [WP_062564259_1].